# Cell cycle organisation > mitosis and meiosis > meiotic recombination > meiotic initiation > meiotic synchrony regulator (FST)

Organism: Schrenkiella parvula
Source: MapMan bin assignment (PLAZA 5.0)

Genes assigned to this bin (1):
- Sp2g00090

Identifier: 13.3.5.1.1
Parent bin: Cell cycle organisation > mitosis and meiosis > meiotic recombination > meiotic initiation
